Pathway: Arginine biosynthesis - Bombilactobacillus folatiphilus
KEGG pathway bfp00220
Organism: Bombilactobacillus folatiphilus (Prokaryotes > Bacteria > Bacilli > Bombilactobacillus)
Derived from the reference map by orthology, which does not show that the pathway is active here.
Only part of this genome's gene assignments is listed here.
Class: Metabolism > Amino acid metabolism

Reactions:
- Ammonia => L-Glutamine. ATP + L-Glutamate + Ammonia <=> ADP + Orthophosphate + L-Glutamine (R00253, EC 6.3.1.2). Catalysed by glutamine synthetase: glnA (MOO45_02660).
- L-Glutamine => Carbamoyl phosphate. 2 ATP + L-Glutamine + HCO3- + H2O <=> 2 ADP + Orthophosphate + L-Glutamate + Carbamoyl phosphate (R00575, EC 6.3.5.5). Catalysed by carbamoyl-phosphate synthase small subunit: MOO45_04390.
- L-Glutamine => Ammonia. L-Glutamine + H2O <=> L-Glutamate + Ammonia (R00256, EC 6.3.5.5). Catalysed by carbamoyl-phosphate synthase small subunit: MOO45_04390.
